Path2Models BMID000000141781: Fatty acid biosynthesis
Organism: Burkholderia sp. (strain CCGE1002)
45 reactions and 28 genes.
The model assigns no subsystems; reactions are grouped by the KEGG pathway of their KEGG reaction, so a group may be only a fragment of its pathway. Arrows are two-way because the pipeline did not curate directions.

reaction | equation | compartment | EC | gene rule | PMID
MNXR1839_i: R07765 | H(+) + NADH(2-) + (2E)-Octadecenoyl-[acp] <-> Octadecanoyl-[acyl-carrier protein] + NAD(+) | intracellular | 1.3.1.93 | BC1002_5544 | -
MNXR59480_i: Acyl-[acyl-carrier-protein],hydrogen-donor:oxygen oxidoreductase | Oleoyl-[acyl-carrier protein] + 2 H2O + an oxidized electron acceptor <-> Octadecanoyl-[acyl-carrier protein] + AH2 + dioxygen | intracellular | 1.14.19.2 | BC1002_2396 | -
MNXR1835_i: Hexadecanoyl-[acyl-carrier protein]:malonyl-CoA C-acyltransferase(decarboxylating, oxoacyl- and enoyl-reducing) | H(+) + NADH(2-) + trans-Hexadec-2-enoyl-[acp] <-> NAD(+) + palmitoyl-[acyl-carrier protein] | intracellular | 1.3.1.9, 2.3.1.86 | BC1002_5544 | -
MNXR36453_i: R07762 | CO(2) + 3-Oxostearoyl-[acp] + holo-[acyl-carrier protein] <-> carboxyacetyl-[acyl-carrier protein] + palmitoyl-[acyl-carrier protein] | intracellular | 2.3.1.179, 2.3.1.199, 2.3.1.41 | BC1002_2139 or BC1002_2266 or BC1002_2265 or BC1002_2269 | -
MNXR1836_i: Hexadecanoyl-[acyl-carrier protein:malonyl-CoA C-acyltransferase(decarboxylating, oxoacyl- and enoyl-reducing and thioester-hydrolysing) | H(+) + trans-Hexadec-2-enoyl-[acp] + NADPH <-> NADP(+) + palmitoyl-[acyl-carrier protein] | intracellular | 1.3.1.10, 2.3.1.85 | BC1002_5544 | -
MNXR192_i: R07763 | H(+) + 3-Oxostearoyl-[acp] + NADPH <-> 3-Hydroxyoctadecanoyl-[acp] + NADP(+) | intracellular | 1.1.1.100 | BC1002_0791 or BC1002_0914 or BC1002_1052 or BC1002_1216 or BC1002_1615 or BC1002_2141 or BC1002_2267 or BC1002_4239 or BC1002_5128 or BC1002_5397 or BC1002_6020 | -
MNXR148_i: R07764 | H2O + (2E)-Octadecenoyl-[acp] <-> 3-Hydroxyoctadecanoyl-[acp] | intracellular | 4.2.1.134 | BC1002_1762 | -
MNXR190_i: (3R)-3-Hydroxypalmitoyl-[acyl-carrier-protein]:NADP+ oxidoreductase | H(+) + 3-oxopalmitoyl-[acyl-carrier protein] + NADPH <-> (3R)-3-Hydroxypalmitoyl-[acyl-carrier protein] + NADP(+) | intracellular | 1.1.1.100, 2.3.1.85, 2.3.1.86 | BC1002_0791 or BC1002_0914 or BC1002_1052 or BC1002_1216 or BC1002_1615 or BC1002_2141 or BC1002_2267 or BC1002_4239 or BC1002_5128 or BC1002_5397 or BC1002_6020 | -
MNXR146_i: (3R)-3-Hydroxypalmitoyl-[acyl-carrier-protein] hydro-lyase | H2O + trans-Hexadec-2-enoyl-[acp] <-> (3R)-3-Hydroxypalmitoyl-[acyl-carrier protein] | intracellular | 2.3.1.85, 2.3.1.86, 4.2.1.59, 4.2.1.61 | BC1002_1762 | -
MNXR188_i: (3R)-3-Hydroxytetradecanoyl-[acyl-carrier-protein]:NADP+ oxidoreductase | H(+) + 3-Oxotetradecanoyl-[acp] + NADPH <-> (3R)-3-Hydroxytetradecanoyl-[acyl-carrier protein] + NADP(+) | intracellular | 1.1.1.100, 2.3.1.85, 2.3.1.86 | BC1002_0791 or BC1002_0914 or BC1002_1052 or BC1002_1216 or BC1002_1615 or BC1002_2141 or BC1002_2267 or BC1002_4239 or BC1002_5128 or BC1002_5397 or BC1002_6020 | -
MNXR144_i: (3R)-3-Hydroxypalmitoyl-[acyl-carrier-protein] hydro-lyase | H2O + trans-Tetradec-2-enoyl-[acp] <-> (3R)-3-Hydroxytetradecanoyl-[acyl-carrier protein] | intracellular | 2.3.1.85, 2.3.1.86, 4.2.1.59, 4.2.1.61 | BC1002_1762 | -
MNXR186_i: (3R)-3-Hydroxydodecanoyl-[acyl-carrier-protein]:NADP+ oxidoreductase | H(+) + 3-Oxododecanoyl-[acp] + NADPH <-> (R)-3-Hydroxydodecanoyl-[acp] + NADP(+) | intracellular | 1.1.1.100, 2.3.1.85, 2.3.1.86 | BC1002_0791 or BC1002_0914 or BC1002_1052 or BC1002_1216 or BC1002_1615 or BC1002_2141 or BC1002_2267 or BC1002_4239 or BC1002_5128 or BC1002_5397 or BC1002_6020 | -
MNXR142_i: (3R)-3-Hydroxybutanoyl-[acyl-carrier-protein] hydro-lyase | H2O + trans-Dodec-2-enoyl-[acp] <-> (R)-3-Hydroxydodecanoyl-[acp] | intracellular | 2.3.1.85, 2.3.1.86, 4.2.1.58, 4.2.1.59, 4.2.1.60, 4.2.1.61 | BC1002_1762 | -
MNXR185_i: (3R)-3-Hydroxydecanoyl-[acyl-carrier-protein]:NADP+ oxidoreductase | H(+) + 3-Oxodecanoyl-[acp] + NADPH <-> (3R)-3-Hydroxydecanoyl-[acyl-carrier protein] + NADP(+) | intracellular | 1.1.1.100, 2.3.1.85, 2.3.1.86 | BC1002_0791 or BC1002_0914 or BC1002_1052 or BC1002_1216 or BC1002_1615 or BC1002_2141 or BC1002_2267 or BC1002_4239 or BC1002_5128 or BC1002_5397 or BC1002_6020 | -
MNXR141_i: (3R)-3-Hydroxybutanoyl-[acyl-carrier-protein] hydro-lyase | H2O + trans-Dec-2-enoyl-[acp] <-> (3R)-3-Hydroxydecanoyl-[acyl-carrier protein] | intracellular | 2.3.1.85, 2.3.1.86, 4.2.1.58, 4.2.1.59, 4.2.1.60, 4.2.1.61 | BC1002_1762 | -
MNXR196_i: (3R)-3-Hydroxyoctanoyl-[acyl-carrier-protein]:NADP+ oxidoreductase | H(+) + 3-Oxooctanoyl-[acp] + NADPH <-> (3R)-3-Hydroxyoctanoyl-[acyl-carrier protein] + NADP(+) | intracellular | 1.1.1.100, 2.3.1.85, 2.3.1.86 | BC1002_0791 or BC1002_0914 or BC1002_1052 or BC1002_1216 or BC1002_1615 or BC1002_2141 or BC1002_2267 or BC1002_4239 or BC1002_5128 or BC1002_5397 or BC1002_6020 | -
MNXR152_i: (3R)-3-Hydroxybutanoyl-[acyl-carrier-protein] hydro-lyase | H2O + trans-Oct-2-enoyl-[acp] <-> (3R)-3-Hydroxyoctanoyl-[acyl-carrier protein] | intracellular | 2.3.1.85, 2.3.1.86, 4.2.1.58, 4.2.1.59, 4.2.1.61 | BC1002_1762 | -
MNXR195_i: (3R)-3-Hydroxyhexanoyl-[acyl-carrier-protein]:NADP+ oxidoreductase | H(+) + 3-Oxohexanoyl-[acp] + NADPH <-> (R)-3-Hydroxyhexanoyl-[acp] + NADP(+) | intracellular | 1.1.1.100, 2.3.1.85, 2.3.1.86 | BC1002_0791 or BC1002_0914 or BC1002_1052 or BC1002_1216 or BC1002_1615 or BC1002_2141 or BC1002_2267 or BC1002_4239 or BC1002_5128 or BC1002_5397 or BC1002_6020 | -
MNXR151_i: (3R)-3-Hydroxybutanoyl-[acyl-carrier-protein] hydro-lyase | H2O + trans-Hex-2-enoyl-[acp] <-> (R)-3-Hydroxyhexanoyl-[acp] | intracellular | 2.3.1.85, 2.3.1.86, 4.2.1.58, 4.2.1.59 | BC1002_1762 | -
MNXR15709_i: (3R)-3-Hydroxybutanoyl-[acyl-carrier protein]:NADP+ oxidoreductase | H(+) + acetoacetyl-[acyl-carrier protein] + NADPH <-> NADP(+) + (3R)-3-Hydroxybutanoyl-[acyl-carrier protein] | intracellular | 1.1.1.100, 2.3.1.85, 2.3.1.86 | BC1002_0791 or BC1002_0914 or BC1002_1052 or BC1002_1216 or BC1002_1615 or BC1002_2141 or BC1002_2267 or BC1002_4239 or BC1002_5128 or BC1002_5397 or BC1002_6020 | -
MNXR7646_i: (3R)-3-Hydroxybutanoyl-[acyl-carrier-protein] hydro-lyase | H2O + But-2-enoyl-[acyl-carrier protein] <-> (3R)-3-Hydroxybutanoyl-[acyl-carrier protein] | intracellular | 4.2.1.58, 4.2.1.59 | BC1002_1762 | -
MNXR1832_i: Tetradecanoyl-[acyl-carrier protein]:malonyl-CoA C-acyltransferase(decarboxylating, oxoacyl- and enoyl-reducing and thioester-hydrolysing) | H(+) + trans-Tetradec-2-enoyl-[acp] + NADPH <-> NADP(+) + myristoyl-[acyl-carrier protein] | intracellular | 1.3.1.10, 2.3.1.85 | BC1002_5544 | -
MNXR36129_i: Tetradecanoyl-[acyl-carrier protein]:malonyl-[acyl-carrier-protein] C-acyltransferase (decarboxylating) | CO(2) + 3-oxopalmitoyl-[acyl-carrier protein] + holo-[acyl-carrier protein] <-> carboxyacetyl-[acyl-carrier protein] + myristoyl-[acyl-carrier protein] | intracellular | 2.3.1.179, 2.3.1.180, 2.3.1.41, 2.3.1.85, 2.3.1.86 | BC1002_2139 or BC1002_2266 or BC1002_2265 or BC1002_2269 | -
MNXR36022_i: Acyl-[acyl-carrier-protein]:malonyl-[acyl-carrier-protein] C-acyltransferase (decarboxylating) | acetyl-[acyl-carrier protein] + carboxyacetyl-[acyl-carrier protein] <-> acetoacetyl-[acyl-carrier protein] + CO(2) + holo-[acyl-carrier protein] | intracellular | 2.3.1.179, 2.3.1.180, 2.3.1.41, 2.3.1.85, 2.3.1.86 | BC1002_2143 or BC1002_3072 or BC1002_2265 or BC1002_2269 or BC1002_2139 or BC1002_2266 | -
MNXR35617_i: acetyl-CoA:[acyl-carrier-protein] S-acetyltransferase | CoA + acetyl-[acyl-carrier protein] <-> acetyl-CoA(4-) + holo-[acyl-carrier protein] | intracellular | 2.3.1.179, 2.3.1.180, 2.3.1.38, 2.3.1.41, 2.3.1.85, 2.3.1.86 | BC1002_2143 or BC1002_3072 | -
MNXR54913_i: dodecanoyl-[acyl-carrier-protein]:malonyl-[acyl-carrier-protein] C-acyltransferase (decarboxylating) | CO(2) + 3-Oxotetradecanoyl-[acp] + holo-[acyl-carrier protein] <-> carboxyacetyl-[acyl-carrier protein] + a dodecanoyl-[acp] | intracellular | 2.3.1.179, 2.3.1.180, 2.3.1.41, 2.3.1.85, 2.3.1.86 | BC1002_2139 or BC1002_2266 or BC1002_2265 or BC1002_2269 | -
MNXR55308_i: Dodecanoyl-[acyl-carrier protein]:malonyl-CoA C-acyltransferase(decarboxylating, oxoacyl- and enoyl-reducing) | H(+) + NADH(2-) + trans-Dodec-2-enoyl-[acp] <-> a dodecanoyl-[acp] + NAD(+) | intracellular | 1.3.1.9, 2.3.1.86 | BC1002_5544 | -
MNXR55309_i: Dodecanoyl-[acyl-carrier protein]: malonyl-CoA C-acyltransferase(decarboxylating, oxoacyl- and enoyl-reducing and thioester-hydrolysing) | H(+) + trans-Dodec-2-enoyl-[acp] + NADPH <-> NADP(+) + a dodecanoyl-[acp] | intracellular | 1.3.1.10, 2.3.1.85 | BC1002_5544 | -
MNXR36855_i: Dodecanoyl-[acyl-carrier-protein] hydrolase | H2O + a dodecanoyl-[acp] <-> H(+) + laurate + holo-[acyl-carrier protein] | intracellular | 3.1.2.14, 3.1.2.21 | - | -
MNXR36128_i: Decanoyl-[acyl-carrier protein]:malonyl-[acyl-carrier-protein] C-acyltransferase (decarboxylating) | CO(2) + 3-Oxododecanoyl-[acp] + holo-[acyl-carrier protein] <-> decanoyl-[acyl-carrier protein] + carboxyacetyl-[acyl-carrier protein] | intracellular | 2.3.1.179, 2.3.1.180, 2.3.1.41, 2.3.1.85, 2.3.1.86 | BC1002_2139 or BC1002_2266 or BC1002_2265 or BC1002_2269 | -
MNXR1825_i: Decanoyl-[acyl-carrier protein]:malonyl-CoA C-acyltransferase(decarboxylating, oxoacyl- and enoyl-reducing) | H(+) + NADH(2-) + trans-Dec-2-enoyl-[acp] <-> decanoyl-[acyl-carrier protein] + NAD(+) | intracellular | 1.3.1.9, 2.3.1.86 | BC1002_5544 | -
MNXR1826_i: Decanoyl-[acyl-carrier protein]:malonyl-CoA C-acyltransferase(decarboxylating, oxoacyl- and enoyl-reducing and thioester-hydrolysing) | H(+) + trans-Dec-2-enoyl-[acp] + NADPH <-> decanoyl-[acyl-carrier protein] + NADP(+) | intracellular | 1.3.1.10, 2.3.1.85 | BC1002_5544 | -
MNXR1848_i: Octanoyl-[acyl-carrier protein]:malonyl-CoA C-acyltransferase(decarboxylating, oxoacyl- and enoyl-reducing and thioester-hydrolysing) | H(+) + trans-Oct-2-enoyl-[acp] + NADPH <-> NADP(+) + octanoyl-[acyl-carrier protein] | intracellular | 1.3.1.10, 2.3.1.85 | BC1002_5544 | -
MNXR1846_i: Hexanoyl-[acyl-carrier protein]:oxoacyl- and enoyl-reducing and thioester-hydrolysing) | H(+) + trans-Hex-2-enoyl-[acp] + NADPH <-> Hexanoyl-[acp] + NADP(+) | intracellular | 1.3.1.10, 2.3.1.85 | BC1002_5544 | -
MNXR36126_i: hexanoyl-[acyl-carrier protein]:malonyl-[acyl-carrier-protein] C-acyltransferase (decarboxylating) | CO(2) + 3-Oxooctanoyl-[acp] + holo-[acyl-carrier protein] <-> carboxyacetyl-[acyl-carrier protein] + Hexanoyl-[acp] | intracellular | 2.3.1.179, 2.3.1.180, 2.3.1.41, 2.3.1.85, 2.3.1.86 | BC1002_2139 or BC1002_2266 or BC1002_2265 or BC1002_2269 | -
MNXR1845_i: Hexanoyl-[acyl-carrier protein]:malonyl-CoA C-acyltransferase(decarboxylating, oxoacyl- and enoyl-reducing) | H(+) + NADH(2-) + trans-Hex-2-enoyl-[acp] <-> Hexanoyl-[acp] + NAD(+) | intracellular | 1.3.1.9, 2.3.1.86 | BC1002_5544 | -
MNXR1831_i: Tetradecanoyl-[acyl-carrier protein]:malonyl-CoA C-acyltransferase(decarboxylating, oxoacyl- and enoyl-reducing) | H(+) + NADH(2-) + trans-Tetradec-2-enoyl-[acp] <-> myristoyl-[acyl-carrier protein] + NAD(+) | intracellular | 1.3.1.9, 2.3.1.86 | BC1002_5544 | -
MNXR1847_i: Octanoyl-[acyl-carrier protein]:malonyl-CoA C-acyltransferase(decarboxylating, oxoacyl- and enoyl-reducing) | H(+) + NADH(2-) + trans-Oct-2-enoyl-[acp] <-> NAD(+) + octanoyl-[acyl-carrier protein] | intracellular | 1.3.1.9, 2.3.1.86 | BC1002_5544 | -
MNXR1843_i: Butyryl-[acyl-carrier protein]:malonyl-CoA C-acyltransferase(decarboxylating, oxoacyl- and enoyl-reducing) | H(+) + NADH(2-) + But-2-enoyl-[acyl-carrier protein] <-> Butyryl-[acp] + NAD(+) | intracellular | 1.3.1.9, 2.3.1.86 | BC1002_5544 | -
MNXR36125_i: butyryl-[acyl-carrier protein]:malonyl-[acyl-carrier-protein] C-acyltransferase (decarboxylating) | CO(2) + 3-Oxohexanoyl-[acp] + holo-[acyl-carrier protein] <-> carboxyacetyl-[acyl-carrier protein] + Butyryl-[acp] | intracellular | 2.3.1.179, 2.3.1.180, 2.3.1.41, 2.3.1.85, 2.3.1.86 | BC1002_2139 or BC1002_2266 or BC1002_2265 or BC1002_2269 | -
MNXR1844_i: Butyryl-[acyl-carrier protein]:malonyl-CoA C-acyltransferase(decarboxylating, oxoacyl- and enoyl-reducing and thioester-hydrolysing) | H(+) + But-2-enoyl-[acyl-carrier protein] + NADPH <-> Butyryl-[acp] + NADP(+) | intracellular | 1.3.1.10 | BC1002_5544 | -
MNXR36127_i: Octanoyl-[acyl-carrier protein]:malonyl-[acyl-carrier-protein] C-acyltransferase (decarboxylating) | CO(2) + 3-Oxodecanoyl-[acp] + holo-[acyl-carrier protein] <-> carboxyacetyl-[acyl-carrier protein] + octanoyl-[acyl-carrier protein] | intracellular | 2.3.1.179, 2.3.1.180, 2.3.1.41, 2.3.1.85, 2.3.1.86 | BC1002_2139 or BC1002_2266 or BC1002_2265 or BC1002_2269 | -
MNXR35619_i: Malonyl-CoA:[acyl-carrier-protein] S-malonyltransferase | CoA + carboxyacetyl-[acyl-carrier protein] <-> malonyl-CoA(5-) + holo-[acyl-carrier protein] | intracellular | 2.3.1.0, 2.3.1.39, 2.3.1.85, 2.3.1.86 | BC1002_2142 or BC1002_3649 | -
MNXR358_i: Acetyl-CoA:carbon-dioxide ligase (ADP-forming) | H(+) + malonyl-CoA(5-) + ADP + phosphate <-> acetyl-CoA(4-) + ATP + bicarbonate | intracellular | 6.4.1.2 | BC1002_1821 or BC1002_2682 or BC1002_2683 or BC1002_5214 | -
MNXR2003_i: Palmitate:CoA ligase (AMP-forming) | diphosphate(3-) + AMP + palmitoyl-CoA <-> palmitate + CoA + ATP | intracellular | 6.2.1.12, 6.2.1.3 | BC1002_1213 or BC1002_2741 | -